Target: Ndufaf5
Organism: Mus musculus (translated from human by orthology)
Evidence: text mining, prediction, high-throughput screens or automatic expansion of pathway diagrams; not curated as such by hand
Identifier: A2APY7
Protein name: Arginine-hydroxylase NDUFAF5, mitochondrial

Text-mined or predicted regulation:
- Transcription factors without a cited paper, each regulates transcription of Ndufaf5: Cebpa, Ctcf, E2f4, Ets1, Hnf4a, Tp53 [PAZAR, DoRothEA confidence D]; Jun, Myc, Usf1, Usf2 [ENCODE-proximal]